AGORA2 Coprococcus catus GD 7: genome-scale metabolic model of Coprococcus catus GD 7 (version 2.01)
AGORA2 reconstructs the metabolism of human-associated microbes: drafts from KBase/ModelSEED refined with the DEMETER pipeline (Heinken et al. 2023, PMID 36658342).

The model has 1198 reactions, 1101 metabolites and 882 genes. Metabolites by compartment: cytosol 975, extracellular space 126.

Subsystems (reactions, genes):
- Glycerophospholipid metabolism: 154, 18
- Exchange/demand reaction: 137, 118
- Transport, extracellular: 125, 129
- Fatty acid synthesis: 110, 20
- Nucleotide interconversion: 49, 43
- Cell wall biosynthesis: 48, 23
- Vitamin B12 metabolism: 31, 33
- Folate metabolism: 28, 23
- Valine, leucine, and isoleucine metabolism: 27, 37
- Glycolysis/gluconeogenesis: 25, 41
- Pyrimidine catabolism: 19, 14
- Arginine and proline metabolism: 18, 26
- Peptide metabolism: 18, 5
- NAD metabolism: 18, 16
- Pentose phosphate pathway: 17, 23
- Pyruvate metabolism: 16, 20
- Methionine and cysteine metabolism: 16, 27
- Histidine metabolism: 14, 15
- Terpenoid backbone biosynthesis: 14, 11
- Vitamin B2 metabolism: 13, 13
- Glycine, serine, alanine, and threonine metabolism: 13, 16
- Purine catabolism: 12, 17
- Ubiquinone and other terpenoid-quinone biosynthesis: 12, 2
- Glyoxylate and dicarboxylate metabolism: 12, 16
- Aminosugar metabolism: 11, 14
- Purine synthesis: 11, 12
- Pyrimidine synthesis: 11, 16
- Phenylalanine metabolism: 11, 15
- Thiamine metabolism: 11, 14
- Lysine metabolism: 10, 13
- Propanoate metabolism: 10, 10
- Citric acid cycle: 10, 11
- CoA synthesis: 9, 10
- Butanoate metabolism: 9, 16
- Fatty acid oxidation: 9, 8
- Urea cycle: 9, 14
- Alanine and aspartate metabolism: 9, 12
- Vitamin B6 metabolism: 8, 11
- Starch and sucrose metabolism: 7, 9
- Galactose metabolism: 7, 7
- Glutamate metabolism: 7, 16
- Tryptophan metabolism: 6, 10
- Pentose and glucuronate interconversions: 6, 7
- Reactions with no subsystem: 6, 23
- Tyrosine metabolism: 5, 10
- Drug metabolism: 5, 4
- Cholesterol metabolism: 5, 5
- Fructose and mannose metabolism: 5, 6
- Glutathione metabolism: 4, 6
- Nucleotide salvage pathway: 4, 3
- Heme synthesis: 4, 4
- Bile acid metabolism: 4, 1
- Unassigned: 4, 5
- Beta-alanine metabolism: 3, 2
- Inositol phosphate metabolism: 3, 1
- Ascorbate and aldarate metabolism: 2, 4
- Biotin metabolism: 2, 7
- Benzoate degradation: 2, 5
- Nucleotide sugar metabolism: 2, 4
- tRNA Charging: 2, 2
- Squalene and cholesterol synthesis: 2, 2
- Lipopolysaccharide biosynthesis: 2, 3
- Selenoamino acid metabolism: 2, 2
- Sulfur metabolism: 2, 5
- Tetrahydrobiopterin metabolism: 1, 1
- Miscellaneous: 1, 1
- Biosynthesis of siderophore group nonribosomal peptides: 1, 1
- Taurine and hypotaurine metabolism: 1, 2
- Nitrogen metabolism: 1, 1
- Oxidative phosphorylation: 1, 2
- Vitamin A metabolism: 1, 2
- Carbon fixation in photosynthetic organisms: 1, 1
- Naphthalene degradation: 1, 3
- ROS detoxification: 1, 2
- Bile acid synthesis: 1, 2

Biomass reaction biomass156: 0.0079397 10-Formyltetrahydrofolate + 0.0079397 2-Demethylmenaquinone 8 + 0.0079397 5-Methyltetrahydrofolate + 0.0079397 acyl carrier protein + 0.0018061 Peptidoglycan polymer (n subunits) + 0.0079397 Adenosylcobalamin + 0.0018061 Anteisoheptadecanoyllipoteichoic acid (n=24), linked, unsubstituted + 0.0018061 Anteisoheptadecanoyllipoteichoic acid (n=24), linked, N-acetyl-D-glucosamine + 0.0018061 Anteisoheptadecanoyllipoteichoic acid (n=24), linked, D-alanine substituted + 0.0018061 Anteisoheptadecanoyllipoteichoic acid (n=24), linked, glucose substituted + 0.26756 L-alanine + 0.0079397 S-Adenosyl-L-methionine + 0.1934 L-arginine + 0.14833 L-asparagine + 0.14833 L-aspartate + 41.2914 ATP + 0.0079397 calcium(2+) + 0.0079397 Chloride + 0.0085871 cardiolipin (tetraoctadecanoyl, n-C18:0) + 0.0085871 cardiolipin (14-methyl-hexadecanoyl, anteiso-C17) + 0.0085871 cardiolipin (15-methyl-hexadecanoyl, iso-C17) + 0.0079397 Coenzyme A + 0.0079397 Co2+ + 0.026124 CTP + 0.0079397 Cu2+ + 0.056954 L-cysteine + 0.015472 dATP + 0.011403 dCTP + 0.011403 dGTP + DNA replication + 0.015472 dTTP + 0.0079397 Flavin adenine dinucleotide oxidized + 0.0079397 Fe2+ + 0.0079397 Fe3+ + 0.26101 L-glutamine + 0.26101 L-glutamate + 0.40933 Glycine + 0.0018061 glycerol teichoic acid (n=45), linked, unsubstituted + 0.0018061 glycerol teichoic acid (n=45), linked, D-ala substituted + 0.0018061 glycerol teichoic acid (n=45), linked, glucose substituted + 0.0079397 Reduced glutathione + 0.042403 GTP + 41.257 proton + 0.081948 L-histidine + 0.0018061 Isoheptadecanoyllipoteichoic acid (n=24), linked, unsubstituted + 0.0018061 Isoheptadecanoyllipoteichoic acid (n=24), linked, N-acetyl-D-glucosamine + 0.0018061 Isoheptadecanoyllipoteichoic acid (n=24), linked, D-alanine substituted + 0.0018061 Isoheptadecanoyllipoteichoic acid (n=24), linked, glucose substituted + 0.27043 L-isoleucine + 0.0079397 potassium + 0.34746 L-leucine + 0.3237 L-lysine + 0.1135 L-methionine + 0.0079397 magnesium + 0.0079397 Mn2+ + 0.0079397 Menaquinone 8 + 0.0079397 Nicotinamide adenine dinucleotide + 0.0079397 Nicotinamide adenine dinucleotide phosphate + 0.0085871 phosphatidylethanolamine (dioctadecanoyl, n-C18:0) + 0.0085871 Phosphatidylethanolamine (14-methyl-hexadecanoyl, anteiso-C17) + 0.0085871 Phosphatidylethanolamine (15-methyl-hexadecanoyl, iso-C17) + 0.0085871 Phosphatidylglycerol (dioctadecanoyl, n-C18:0) + 0.0085871 Phosphatidylglycerol (14-methyl-hexadecanoyl, anteiso-C17) + 0.0085871 Phosphatidylglycerol (15-methyl-hexadecanoyl, iso-C17) + 0.17619 L-phenylalanine + 0.0079397 Protoheme + 0.16103 L-proline + Protein biosynthesis + 0.0079397 Putrescine + 0.0079397 Pyridoxal 5-phosphate + 0.0079397 Ubiquinone-8 + 0.0079397 Riboflavin + RNA transcription + 0.21675 L-serine + 0.0079397 Siroheme + 0.0079397 sulfate + 0.0079397 Spermidine + 0.0018061 Stearoyllipoteichoic acid (n=24), linked, unsubstituted + 0.0018061 Stearoyllipoteichoic acid (n=24), linked, N-acetyl-D-glucosamine + 0.0018061 Stearoyllipoteichoic acid (n=24), linked, D-alanine substituted + 0.0018061 Stearoyllipoteichoic acid (n=24), linked, glucose substituted + 0.0018061 minor teichoic acid (acetylgalactosamine glucose phosphate, n=30) + 0.0079397 5,6,7,8-Tetrahydrofolate + 0.0079397 Thiamine diphosphate + 0.18684 L-threonine + 0.054496 L-tryptophan + 0.11104 L-tyrosine + 0.0018061 Undecaprenyl diphosphate + 0.001806 UDP-D-glucuronate + 0.028225 UTP + 0.30772 L-valine + 0.0079397 Zinc => 0.0072242 Peptidoglycan polymer (n-1 subunits) + 41.257 ADP + 0.0079397 apoprotein + Produced biomass + 0.0079397 Cobinamide + 0.0079397 5,6-Dimethylbenzimidazole + 45.354 Water + 41.2491 hydrogenphosphate + 0.1849 Diphosphate